A KEGG organism pathway
Organism: Helicobacter hepaticus (Prokaryotes > Bacteria > Campylobacterota > Helicobacter)
Derived from the reference map by orthology, which does not show that the pathway is active here.

[Reaction sequence 1]
(1) UDP-glucose <=> UDP-alpha-D-galactose (R00291, EC 5.1.3.2). Catalysed by UDP-glucose 4-epimerase: galE (HH_0380).
(2) UDP-alpha-D-galactose <=> UDP-alpha-D-galactofuranose (R00505, EC 5.4.99.9). Catalysed by UDP-galactopyranose mutase: glf (HH_0203).

[Further reactions]
* D-Glucose 1-phosphate <=> UDP-glucose. UTP + D-Glucose 1-phosphate <=> Diphosphate + UDP-glucose (R00289, EC 2.7.7.9). Catalysed by UTP--glucose-1-phosphate uridylyltransferase: galU (HH_0578).
* D-Glucose 1-phosphate <=> alpha-D-Glucose 6-phosphate (R00959, EC 5.4.2.2). Catalysed by phosphomannomutase / phosphoglucomutase: glmM_1 (HH_0613).

This pathway is Galactose metabolism - Helicobacter hepaticus.
KEGG pathway hhe00052
Class: Metabolism > Carbohydrate metabolism

[Modules complete in this genome]
* UDP-Galf biosynthesis, UDP-Glc => UDP-Galf (M01004)
